EMBL GEMs Tenacibaculum soleae UCD KL19: 4 hydroxyphenylacetate catabolism
Organism: Tenacibaculum soleae UCD KL19
8 reactions and 4 genes.
The model file names no subsystems; reactions are grouped by the subsystem or pathway that their identifiers have in BiGG, VMH, KEGG or MetaCyc, so a group may be only a fragment of its pathway.

1. 4 hydroxyphenylacetate 3 monooxygenase FADH2 (4HOXPACMOF), EC 1.14.14.9
   FADH2 + O2 + 4-Hydroxyphenylacetate => FAD + H2O + 3-4-Dihydroxyphenylacetate  (cytosol)
   Genes: WP_068703488.1

2. 3 4 dihydroxyphenylacetate 2 3 dioxygenase (DHPDO), EC 1.13.11.15
   O2 + 3-4-Dihydroxyphenylacetate => H+ + 2-Hydroxy-5-carboxymethylmuconate-Semialdehyde  (cytosol)

3. 4 carboxy 2 hydroxymuconate 6 semialdehyde dehydrogenase (CMCMSAD), EC 1.2.1.60
   H2O + NAD+ + 2-Hydroxy-5-carboxymethylmuconate-Semialdehyde => 2 H+ + NADH + 5-Carboxymethyl-2-hydroxymuconate  (cytosol)
   Genes: WP_068706024.1

4. 5 carboxymethyl 2 hydroxymuconate delta isomerase (CMHMI), EC 5.3.3.10
   5-Carboxymethyl-2-hydroxymuconate => 5-Carboxy-2-oxohept-3-enedioate  (cytosol)
   Genes: WP_068703107.1

5. 5 carboxy 2 oxohept 3 enedioate decarboxylation (OPTCCL)
   H+ + 5-Carboxy-2-oxohept-3-enedioate => CO2 + 2-Hydroxyhepta-2-4-dienedioate  (cytosol)
   Genes: WP_068704821.1

6. 2hh24dd hydratase (2HH24DDH)
   H2O + 2-Hydroxyhepta-2-4-dienedioate => 4-Hydroxy-2-ketopimelate  (cytosol)

7. 4h2kpi Lyase (4H2KPILY), EC 4.1.2.52
   4-Hydroxy-2-ketopimelate => Pyruvate + Succinic semialdehyde  (cytosol)

8. 4 hydroxyphenylacetate 3 monooxygenase nadh (HPA3MO), EC 1.14.14.9
   H+ + NADH + O2 + 4-Hydroxyphenylacetate => H2O + NAD+ + 3-4-Dihydroxyphenylacetate  (cytosol)
   Genes: WP_068703488.1